Target: XP+038949896
Organism: Rattus norvegicus (translated from human by orthology)
Identifier: XP_038949896

Regulation collected from pathway and interaction resources:
Phosphorylation at Ser350 by Rps6ka1 [PhosphoSite, RLIMS-P; PMID 17617058]; Akt1 [PhosphoSite, Reactome]; Prkaa1 [PhosphoSite]; F7FJ32 [PhosphoSite]
Phosphorylation at Ser579 by Akt1 [NCI-PID, PhosphoSite, Reactome; PMID 11994271, 12637568, 15616009]; Prkaa1 [PhosphoSite]; F7FJ32 [PhosphoSite]; Rps6ka1 [PhosphoSite]
Phosphorylation at Ser597 by Akt1 [NCI-PID, PhosphoSite, Reactome, dbPTM; PMID 11994271, 12637568, 15616009, 16083285, 16964243, 17081983, 18220336, 18669648, 19413330, 19690332]; F7FJ32 [KEA, PhosphoSite; PMID 17570479]; Prkaa1 [PhosphoSite]; Prkcz [PhosphoSite]; Chek1 [HPRD, PhosphoSite, phosphoELM]; Rps6ka1 [PhosphoSite]
Phosphorylation at Thr651 by Akt1 [NCI-PID, PhosphoSite, REACH, Reactome, SIGNOR, dbPTM, phosphoELM; PMID 11994271, 12637568, 15616009, 16880201, 18771725]; F7FJ32 [PhosphoSite]; Rps6ka1 [PhosphoSite]; Pdk1 [PhosphoSite, phosphoELM]